# Protein biosynthesis > ribosome biogenesis > rRNA biosynthesis > post-transcriptional rRNA modification > methylation > C/D small nucleolar ribonucleoprotein (snoRNP) rRNA methylation complex > component Snu13

Organism: Quercus lobata
Source: MapMan bin assignment (PLAZA 5.0)

Genes assigned to this bin (1):
- LOC115977057 (NHP2-like protein 1)

Identifier: 17.1.1.2.1.5.4
Parent bin: Protein biosynthesis > ribosome biogenesis > rRNA biosynthesis > post-transcriptional rRNA modification > methylation > C/D small nucleolar ribonucleoprotein (snoRNP) rRNA methylation complex
